Ligases: forming carbon-carbon bonds (EC 6.4) in the metabolic network bigg_iJN678 of Synechocystis sp. (strain ATCC 27184 / PCC 6803 / Kazusa)

- Acetyl-CoA carboxylase (ACCOAC): hydrogencarbonate + acetyl-CoA + ATP <=> malonyl-CoA + ADP + H(+) + phosphate [cytoplasm]. Genes: accA and accD and accB and accC. EC 6.4.1.2
